LPS lipid A biosynthesis in Gluconobacter roseus NBRC 3990

Class: Bacterial outer membrane biogenesis. Proteins placed by automatic annotation (unreviewed entries).

Member: UDP-N-acetylglucosamine diphosphorylase (EC 2.7.7.23); glucosamine-1-phosphate N-acetyltransferase (EC 2.3.1.157). Genes: glmU (GRO01_12730, A0A4Y3M5N0)
  N-acetyl-alpha-D-glucosamine 1-phosphate + UTP + H(+) = UDP-N-acetyl-alpha-D-glucosamine + diphosphate [RHEA:13509]
  alpha-D-glucosamine 1-phosphate + acetyl-CoA = N-acetyl-alpha-D-glucosamine 1-phosphate + CoA + H(+) [RHEA:13725]
Member: UDP-3-O-(3-hydroxymyristoyl)glucosamine N-acyltransferase (EC 2.3.1.191). Genes: lpxD_2 (GRO01_05210, A0A4Y3M2U1)
  a UDP-3-O-[(3R)-3-hydroxyacyl]-alpha-D-glucosamine + a (3R)-hydroxyacyl-[ACP] = a UDP-2-N,3-O-bis[(3R)-3-hydroxyacyl]-alpha-D-glucosamine + holo-[ACP] + H(+) [RHEA:53836]
Member: lipid-A-disaccharide synthase (EC 2.4.1.182). Genes: lpxB (GRO01_23830, A0A4Y3M8J5)
  a lipid X + a UDP-2-N,3-O-bis[(3R)-3-hydroxyacyl]-alpha-D-glucosamine = a lipid A disaccharide + UDP + H(+) [RHEA:67828]
